Organism: Oryza alta
Source: MapMan bin assignment (PLAZA 5.0)

Genes assigned to this bin (2):
- GWHGAZTO015284
- GWHGAZTO067156

MapMan bin: Chromatin organisation > organelle machinery > plastid nucleoid-associated activities > DNA-binding factor (PEND)
Identifier: 12.6.2.1
Parent bin: Chromatin organisation > organelle machinery > plastid nucleoid-associated activities
